Organism: Neobacillus mesonae. Proteins placed by automatic annotation (unreviewed entries).

Member: preQ1 synthase (EC 1.7.1.13). Genes: queF (CHR53_16440, A0A3Q9QT71)
  7-aminomethyl-7-carbaguanine + 2 NADP(+) = 7-cyano-7-carbaguanine + 2 NADPH + 3 H(+) [RHEA:13409]
Member: tRNA-guanosine(34) preQ1 transglycosylase (EC 2.4.2.29). Genes: tgt (CHR53_20615, A0A3Q9QX03)
  7-aminomethyl-7-carbaguanine + guanosine(34) in tRNA = 7-aminomethyl-7-carbaguanosine(34) in tRNA + guanine [RHEA:24104]
Member: S-adenosylmethionine:tRNA ribosyltransferase-isomerase (EC 2.4.99.17). Genes: queA (CHR53_20620, A0A3Q9R0W3)
  7-aminomethyl-7-carbaguanosine(34) in tRNA + S-adenosyl-L-methionine = epoxyqueuosine(34) in tRNA + adenine + L-methionine + 2 H(+) [RHEA:32155]

Pathway: tRNA-queuosine biosynthesis (trna modification) in Neobacillus mesonae.
